CDP-diacylglycerol biosynthesis in Mycobacterium shottsii

Class: Phospholipid metabolism. Proteins placed by automatic annotation (unreviewed entries).

Sub-pathway: CDP-diacylglycerol from sn-glycerol 3-phosphate
Step 1 of 3: glycerol-3-phosphate 1-O-acyltransferase (EC 2.3.1.15). Genes: plsB (MSHO_30870, A0A7I7LDY5)
  sn-glycerol 3-phosphate + an acyl-CoA = a 1-acyl-sn-glycero-3-phosphate + CoA [RHEA:15325]
Step 3 of 3: phosphatidate cytidylyltransferase (EC 2.7.7.41). Genes: cdsA (MSHO_53910, A0A7I7LJ32)
  a 1,2-diacyl-sn-glycero-3-phosphate + CTP + H(+) = a CDP-1,2-diacyl-sn-glycerol + diphosphate [RHEA:16229]
